# Coenzyme metabolism > tetrahydrofolate metabolism > p-aminobenzoate biosynthesis

Organism: Setaria viridis
Source: MapMan bin assignment (PLAZA 5.0)

Coenzyme metabolism > tetrahydrofolate metabolism > p-aminobenzoate biosynthesis > aminodeoxychorismate synthase (1):
- LOC117852983 (probable aminodeoxychorismate synthase, chloroplastic)

Coenzyme metabolism > tetrahydrofolate metabolism > p-aminobenzoate biosynthesis > aminodeoxychorismate lyase (3):
LOC117855603 Sevir.3G086300 LOC117864284

Identifier: 7.5.1
Parent bin: Coenzyme metabolism > tetrahydrofolate metabolism
Child terms with annotated genes: Coenzyme metabolism > tetrahydrofolate metabolism > p-aminobenzoate biosynthesis > aminodeoxychorismate synthase (1); Coenzyme metabolism > tetrahydrofolate metabolism > p-aminobenzoate biosynthesis > aminodeoxychorismate lyase (3)
